# Tenacibaculum maritimum CCCM 034

Carbohydrate-active enzymes of this genome, by CAZy family (locus or protein name [GenBank protein]).
Taxonomy ID: 107401
Lineage: cellular organisms; Bacteria; Pseudomonadati; FCB group; Bacteroidota/Chlorobiota group; Bacteroidota; Flavobacteriia; Flavobacteriales; Flavobacteriaceae; Tenacibaculum
Glycoside Hydrolases (GH) in 14 proteins; GlycosylTransferases (GT) in 31 proteins; Polysaccharide Lyases (PL) in 1 proteins; Carbohydrate Esterases (CE) in 2 proteins; Carbohydrate-Binding Modules (CBM) in 10 proteins

GH3
  R5O05_03645 [XKW36896.1]
GH5
  R5O05_00425 [XKW36273.1]
GH18+CBM5+CBM73+GH18
  R5O05_01875 [XKW36549.1]
GH23
  R5O05_14035 [XKW35916.1]
GH23+CBM50+CBM50
  R5O05_08005 [XKW34765.1]
GH33+GH33
  R5O05_11230 [XKW35382.1]
GH73+CBM50
  R5O05_05655 [XKW37282.1]
GH99
  R5O05_02540 [XKW36680.1]
  R5O05_02540 [XKW36680.1]
GH104
  R5O05_15350 [XKW36151.1]
GH113
  R5O05_10235 [XKW35188.1]
GH114
  R5O05_03665 [XKW36900.1]
  R5O05_13950 [XKW35902.1]
GH166
  R5O05_06660 [XKW37467.1]
GH171
  R5O05_00945 [XKW36372.1]
GT2
  R5O05_10210 [XKW35183.1]
  R5O05_01860 [XKW36546.1]
  R5O05_05080 [XKW37170.1]
  R5O05_00140 [XKW36217.1]
  R5O05_13885 [XKW35889.1]
  R5O05_10205 [XKW35182.1]
  R5O05_00440 [XKW36276.1]
  R5O05_09180 [XKW34984.1]
  R5O05_09870 [XKW35117.1]
  R5O05_09215 [XKW34991.1]
  R5O05_09215 [XKW34991.1]
  R5O05_09870 [XKW35117.1]
GT2+GT2
  R5O05_01490 [XKW36475.1]
GT4
  R5O05_09200 [XKW34988.1]
  R5O05_06650 (PelF) [XKW37465.1]
  R5O05_09190 [XKW34986.1]
  R5O05_03595 [XKW36886.1]
  R5O05_13095 [XKW35739.1]
  R5O05_05075 [XKW37169.1]
  R5O05_03590 [XKW36885.1]
  R5O05_10040 [XKW35149.1]
  R5O05_13095 [XKW35739.1]
  R5O05_10040 [XKW35149.1]
  R5O05_01555 (BshA) [XKW36488.1]
  R5O05_05075 [XKW37169.1]
  R5O05_03590 [XKW36885.1]
  R5O05_01555 (BshA) [XKW36488.1]
GT5
  R5O05_07825 (fragment) [XKW34730.1]
GT19
  R5O05_11740 (LpxB) [XKW35481.1]
  R5O05_11740 (LpxB) [XKW35481.1]
GT28
  R5O05_06575 (MurG) [XKW37451.1]
GT30
  R5O05_07675 [XKW37656.1]
GT51
  R5O05_00480 (PbpC) [XKW36284.1]
  R5O05_07985 [XKW34761.1]
GT119
  R5O05_06580 [XKW37452.1]
  R5O05_06315 (RodA) [XKW37409.1]
GTnc
  R5O05_05545 [XKW37262.1]
  R5O05_00420 [XKW36272.1]
  R5O05_00975 [XKW36377.1]
  R5O05_00975 [XKW36377.1]
PL8
  R5O05_14595 [XKW36016.1]
CE11
  R5O05_01740 [XKW36524.1]
  R5O05_01740 [XKW36524.1]
CE14
  R5O05_14400 (Bshb1) [XKW35978.1]
  R5O05_14400 (Bshb1) [XKW35978.1]
CBM5
  R5O05_00565 [XKW36301.1]
CBM22+CBM22
  R5O05_12070 [XKW35537.1]
CBM32+CBM32
  R5O05_08440 [XKW34848.1]
CBM50
  R5O05_10310 [XKW35203.1]
  R5O05_09755 (LysM) [XKW35094.1]
CBM50+CBM50
  R5O05_01880 [XKW36550.1]